Organism: Lactobacillus rodentium. Proteins placed by automatic annotation (unreviewed entries).

Other members. Genes: efp (LrDSM24759_00600, A0A2Z6T670), efp (LrDSM24759_03100, A0A2Z6T6H7)

Pathway: polypeptide chain elongation (protein biosynthesis) in Lactobacillus rodentium.
